TP53 regulates transcription of several additional cell death genes whose specific roles in p53-dependent apoptosis remain uncertain

Organism: Xenopus tropicalis
Source: Reactome R-XTR-6803205

Inferred computationally, by protein orthology, from the curated human pathway; names of forms and residue numbers follow that pathway's proteins.

References, PMID: 11919562, 15577913, 14729977, 14614825, 11054413, 19040420, 16249378, 15377670, 16140933, 23059823, 10733530, 19549844, 17442733, 11684014

Parent pathway: TP53 Regulates Transcription of Cell Death Genes

Steps in order:

Step 1: TP53I3 dimerizes
2 TP53I3 → TP53I3 Dimer
Compartment: cytosol
Where:
  TP53I3 Dimer = complex of 2 TP53I3
References, PMID: 19349281
Leads to: step 2

Step 2: TP53I3 oxidoreductase generates unstable semiquinones
H+ + 2 1,2-Naphthoquinone + NADPH → 2 semiquinone + NADP+
Compartment: cytosol
Enzyme or catalyst: TP53I3 Dimer, quinone reductase (NADPH) activity (EC 1.6.5.5)
References, PMID: 19349281

Genes (1): tp53i3